Photosynthesis > photophosphorylation > photosystem II > photosynthetic acclimation > regulatory acetylation > lysine acetyltransferase (NSI)
Arabidopsis thaliana, MapMan bin assignment (PLAZA 5.0)

Identifier: 1.1.1.5.2.1
Parent bin: Photosynthesis > photophosphorylation > photosystem II > photosynthetic acclimation > regulatory acetylation

Genes assigned to this bin (1):
- NSI (nuclear shuttle interacting)
